Coenzyme A biosynthesis in Flavobacterium crocinum

Class: Cofactor biosynthesis. Proteins placed by automatic annotation (unreviewed entries).

Sub-pathway: CoA from (R)-pantothenate
Step 1 of 5: pantothenate kinase (EC 2.7.1.33). Genes: coaX (HYN56_07320, A0A2S1YJ11)
  (R)-pantothenate + ATP = (R)-4'-phosphopantothenate + ADP + H(+) [RHEA:16373]
Step 3 of 5: phosphopantothenoylcysteine decarboxylase (EC 4.1.1.36); phosphopantothenate--cysteine ligase (CTP) (EC 6.3.2.5). Genes: coaBC (HYN56_14720, A0A2S1YN03)
  N-[(R)-4-phosphopantothenoyl]-L-cysteine + H(+) = (R)-4'-phosphopantetheine + CO2 [RHEA:16793]
  (R)-4'-phosphopantothenate + L-cysteine + CTP = N-[(R)-4-phosphopantothenoyl]-L-cysteine + CMP + diphosphate + H(+) [RHEA:19397]
Step 4 of 5: pantetheine-phosphate adenylyltransferase (EC 2.7.7.3). Genes: coaD (HYN56_14285, A0A2S1YMM5)
  (R)-4'-phosphopantetheine + ATP + H(+) = 3'-dephospho-CoA + diphosphate [RHEA:19801]
Step 5 of 5: dephospho-CoA kinase (EC 2.7.1.24). Genes: coaE (HYN56_14750, A0A2S1YMV4)
  3'-dephospho-CoA + ATP = ADP + CoA + H(+) [RHEA:18245]
